DTDP-L-rhamnose biosynthesis in Corynebacterium pyruviciproducens ATCC BAA-1742

Class: Carbohydrate biosynthesis. Proteins placed by automatic annotation (unreviewed entries).

Member: dTDP-4-dehydrorhamnose 3,5-epimerase (EC 5.1.3.13). Genes: HMPREF1219_02292 (S2Z0T7)
  dTDP-4-dehydro-6-deoxy-alpha-D-glucose = dTDP-4-dehydro-beta-L-rhamnose [RHEA:16969]
Other members. Genes: HMPREF1219_02089 (S2YTK5)
